MapMan bin: Cellular respiration > pyruvate oxidation > mitochondrial pyruvate dehydrogenase complex > component E1 heterodimer > subunit beta
Species: Solanum lycopersicum
Database: MapMan bin assignment (PLAZA 5.0)
Identifier: 2.2.1.1.2
Parent bin: Cellular respiration > pyruvate oxidation > mitochondrial pyruvate dehydrogenase complex > component E1 heterodimer

Genes assigned to this bin (3):
- LOC101266731 (pyruvate dehydrogenase E1 component subunit beta-1, mitochondrial)
- LOC101254693 (pyruvate dehydrogenase E1 component subunit beta-1, mitochondrial-like)
- LOC101248181 (pyruvate dehydrogenase E1 component subunit beta-1, mitochondrial)
